A KEGG organism pathway
Organism: Synechocystis sp. PCC 6803 (Prokaryotes > Bacteria > Cyanobacteriota > Synechocystis)
Genes are placed on KEGG's reference pathway by orthology. The organism may not use every step.

## Genes
* htpG (sll0430): heat shock protein [K04079]
* hsp17 (sll1514): 16.6 kDa small heat shock protein, molecular chaperon [K13993]

The pathway described above: Protein processing in endoplasmic reticulum - Synechocystis sp. PCC 6803
KEGG pathway syn04141
Class: Genetic Information Processing > Folding, sorting and degradation

The endoplasmic reticulum (ER) is a subcellular organelle where proteins are folded with the help of lumenal chaperones. Newly synthesized peptides enter the ER via the sec61 pore and are glycosylated. Correctly folded proteins are packaged into transport vesicles that shuttle them to the Golgi complex. Misfolded proteins are retained within the ER lumen in complex with molecular chaperones. Proteins that are terminally misfolded bind to BiP and are directed toward degradation through the proteasome in a process called ER-associated degradation (ERAD). Accumulation of misfolded proteins in the ER causes ER stress and activates a signaling pathway called the unfolded protein response (UPR). In certain severe situations, however, the protective mechanisms activated by the UPR are not sufficient to restore normal ER function and cells die by apoptosis.
